MapMan bin: Solute transport > channels > VIC superfamily > voltage-gated potassium cation channel (AKT/SKOR/GORK)
Species: Lactuca sativa
Database: MapMan bin assignment (PLAZA 5.0)
Identifier: 24.3.2.2
Parent bin: Solute transport > channels > VIC superfamily

Genes assigned to this bin (12):
Lsat_1_v5_gn_2_68221, Lsat_1_v5_gn_2_68241, Lsat_1_v5_gn_2_68360, Lsat_1_v5_gn_3_27781, Lsat_1_v5_gn_3_66020, Lsat_1_v5_gn_5_105600, Lsat_1_v5_gn_5_32241, Lsat_1_v5_gn_5_97621, Lsat_1_v5_gn_6_10961, Lsat_1_v5_gn_7_27220, Lsat_1_v5_gn_8_145501, Lsat_1_v5_gn_8_58080
